IMP biosynthesis via de novo pathway in Mycobacterium basiliense

Class: Purine metabolism. Proteins placed by automatic annotation (unreviewed entries).

Sub-pathway: IMP from 5-formamido-1-(5-phospho-D-ribosyl)imidazole-4-carboxamide
Step 1 of 1: IMP cyclohydrolase (EC 3.5.4.10); phosphoribosylaminoimidazolecarboxamide formyltransferase (EC 2.1.2.3). Genes: purH (MB901379_03978, A0A3S4DVT2)
  IMP + H2O = 5-formamido-1-(5-phospho-D-ribosyl)imidazole-4-carboxamide [RHEA:18445]
  (6R)-10-formyltetrahydrofolate + 5-amino-1-(5-phospho-beta-D-ribosyl)imidazole-4-carboxamide = 5-formamido-1-(5-phospho-D-ribosyl)imidazole-4-carboxamide + (6S)-5,6,7,8-tetrahydrofolate [RHEA:22192]

Sub-pathway: N(1)-(5-phospho-D-ribosyl)glycinamide from 5-phospho-alpha-D-ribose 1-diphosphate
Step 1 of 2: amidophosphoribosyltransferase (EC 2.4.2.14). Genes: purF (MB901379_04273, A0A3S4FQP9)
  5-phospho-beta-D-ribosylamine + L-glutamate + diphosphate = 5-phospho-alpha-D-ribose 1-diphosphate + L-glutamine + H2O [RHEA:14905]
Step 2 of 2: phosphoribosylamine--glycine ligase (EC 6.3.4.13). Genes: purD (MB901379_04310, A0A3S4BL95)
  5-phospho-beta-D-ribosylamine + glycine + ATP = N(1)-(5-phospho-beta-D-ribosyl)glycinamide + ADP + phosphate + H(+) [RHEA:17453]

Sub-pathway: N(2)-formyl-N(1)-(5-phospho-D-ribosyl)glycinamide from N(1)-(5-phospho-D-ribosyl)glycinamide (10-formyl THF route)
Step 1 of 1: phosphoribosylglycinamide formyltransferase 1 (EC 2.1.2.2). Genes: purN (MB901379_03979, A0A3S4BGU5)
  N(1)-(5-phospho-beta-D-ribosyl)glycinamide + (6R)-10-formyltetrahydrofolate = N(2)-formyl-N(1)-(5-phospho-beta-D-ribosyl)glycinamide + (6S)-5,6,7,8-tetrahydrofolate + H(+) [RHEA:15053]

Sub-pathway: 5-amino-1-(5-phospho-D-ribosyl)imidazole from N(2)-formyl-N(1)-(5-phospho-D-ribosyl)glycinamide
Step 1 of 2: phosphoribosylformylglycinamidine synthase (EC 6.3.5.3). Genes: purL (MB901379_04281, A0A447GJP5), purS (MB901379_04291, A0A447GJQ7)
  N(2)-formyl-N(1)-(5-phospho-beta-D-ribosyl)glycinamide + L-glutamine + ATP + H2O = 2-formamido-N(1)-(5-O-phospho-beta-D-ribosyl)acetamidine + L-glutamate + ADP + phosphate + H(+) [RHEA:17129]
Step 1 of 2: phosphoribosylformylglycinamidine synthase (EC 6.3.5.3); glutaminase (EC 3.5.1.2). Genes: purQ (MB901379_04290, A0A447GJK0)
  N(2)-formyl-N(1)-(5-phospho-beta-D-ribosyl)glycinamide + L-glutamine + ATP + H2O = 2-formamido-N(1)-(5-O-phospho-beta-D-ribosyl)acetamidine + L-glutamate + ADP + phosphate + H(+) [RHEA:17129]
  L-glutamine + H2O = L-glutamate + NH4(+) [RHEA:15889]
Step 2 of 2: phosphoribosylformylglycinamidine cyclo-ligase (EC 6.3.3.1). Genes: purM (MB901379_04272, A0A447GJT8)
  2-formamido-N(1)-(5-O-phospho-beta-D-ribosyl)acetamidine + ATP = 5-amino-1-(5-phospho-beta-D-ribosyl)imidazole + ADP + phosphate + H(+) [RHEA:23032]

Sub-pathway: 5-amino-1-(5-phospho-D-ribosyl)imidazole-4-carboxylate from 5-amino-1-(5-phospho-D-ribosyl)imidazole (N5-CAIR route)
Step 1 of 2: 5-(carboxyamino)imidazole ribonucleotide synthase (EC 6.3.4.18). Genes: purK (MB901379_01156, A0A447GAX2)
  5-amino-1-(5-phospho-beta-D-ribosyl)imidazole + hydrogencarbonate + ATP = 5-carboxyamino-1-(5-phospho-D-ribosyl)imidazole + ADP + phosphate + 2 H(+) [RHEA:19317]
Step 2 of 2: 5-(carboxyamino)imidazole ribonucleotide mutase (EC 5.4.99.18). Genes: purE (MB901379_01157, A0A447GAX3)
  5-carboxyamino-1-(5-phospho-D-ribosyl)imidazole + H(+) = 5-amino-1-(5-phospho-D-ribosyl)imidazole-4-carboxylate [RHEA:13193]

Sub-pathway: 5-amino-1-(5-phospho-D-ribosyl)imidazole-4-carboxamide from 5-amino-1-(5-phospho-D-ribosyl)imidazole-4-carboxylate
Step 1 of 2: phosphoribosylaminoimidazolesuccinocarboxamide synthase (EC 6.3.2.6). Genes: purC (MB901379_04300, A0A447GJL2)
  5-amino-1-(5-phospho-D-ribosyl)imidazole-4-carboxylate + L-aspartate + ATP = (2S)-2-[5-amino-1-(5-phospho-beta-D-ribosyl)imidazole-4-carboxamido]succinate + ADP + phosphate + 2 H(+) [RHEA:22628]
Step 2 of 2: adenylosuccinate lyase (EC 4.3.2.2). Genes: purB (MB901379_04303, A0A3S4BHC7)
  (2S)-2-[5-amino-1-(5-phospho-beta-D-ribosyl)imidazole-4-carboxamido]succinate = 5-amino-1-(5-phospho-beta-D-ribosyl)imidazole-4-carboxamide + fumarate [RHEA:23920]
  N(6)-(1,2-dicarboxyethyl)-AMP = fumarate + AMP [RHEA:16853]

Sub-pathway: formate from 10-formyl-5,6,7,8-tetrahydrofolate
Step 1 of 1: formyltetrahydrofolate deformylase (EC 3.5.1.10). Genes: purU (MB901379_01566, A0A447GC17)
  (6R)-10-formyltetrahydrofolate + H2O = (6S)-5,6,7,8-tetrahydrofolate + formate + H(+) [RHEA:19833]
